Citric acid cycle in Lactobacillus lindneri DSM 20690 JCM 11027
Subsystem of AGORA2 Lactobacillus lindneri DSM 20690 JCM 11027, a genome-scale metabolic model of Lactobacillus lindneri DSM 20690 JCM 11027, version 2.01. It holds 5 reactions and 4 genes.
Reactions are grouped by the subsystem they have in other AGORA2 strains.

1. Citrate Lyase (CITL), EC 4.1.3.6
   Citrate => Acetate + Oxaloacetate  (cytoplasm)
   Genes: BHU33_RS05240 or BHU33_RS05235 or BHU33_RS05245

2. fumarate reductase (FRD2), EC 1.3.99.1
   Fumarate + Menaquinol 8 => Menaquinone 8 + Succinate  (cytoplasm)

3. fumarate reductase (FRD3), EC 1.3.99.1
   2-Demethylmenaquinol 8 + Fumarate => 2-Demethylmenaquinone 8 + Succinate  (cytoplasm)

4. fumarate reductase (FRD7), EC 1.3.99.1
   Fumarate + Ubiquinol-8 => Ubiquinone-8 + Succinate  (cytoplasm)

5. malic enzyme (NAD) (ME1), EC 1.1.1.38
   L-malate + NAD+ => CO2 + NADH + Pyruvate  (cytoplasm)
   Genes: BHU33_RS06020

Genes: BHU33_RS05240, BHU33_RS05235, BHU33_RS05245, BHU33_RS06020